# Phenylalanine metabolism - Halodesulfurarchaeum formicicum HTSR1
KEGG pathway halh00360
Organism: Halodesulfurarchaeum formicicum HTSR1 (Prokaryotes > Archaea > Methanobacteriota > Halodesulfurarchaeum)
Derived from the reference map by orthology, which does not show that the pathway is active here.
Class: Metabolism > Amino acid metabolism

## Reactions
* Phenylpyruvate <=> L-Phenylalanine. L-Phenylalanine + 2-Oxoglutarate <=> Phenylpyruvate + L-Glutamate (R00694, EC 2.6.1.1, 2.6.1.9). Catalysed by aspartate aminotransferase: aspC4 (HTSR_1169), aspC5 (HTSR_1188), aspC3 (HTSR_0975); histidinol-phosphate aminotransferase: hisC (HTSR_0911).
* 2-Phenylacetamide => Phenylacetic acid. 2-Phenylacetamide + H2O <=> Phenylacetic acid + Ammonia (R02540, EC 3.5.1.4). Catalysed by amidase: HTSR_0209.
* L-Phenylalanine => 2-Phenylacetamide. L-Phenylalanine + Oxygen <=> 2-Phenylacetamide + CO2 (R00698, EC 1.11.1.21). Catalysed by catalase-peroxidase: katG (HTSR_1111).
